AGORA2 Escherichia coli ERR2221214: Tyrosine metabolism
Organism: Escherichia coli ERR2221214
4 reactions and 5 genes.

1. prephenate dehydrogenase, EC 1.3.1.12
   NAD+ + Prephenate → 3-(4-hydroxyphenyl)pyruvate + CO2 + NADH  (cytosol)
   Genes: ERR2221214.contigs.RAST.CDS.3561

2. 4-Hydroxyphenylpyruvate:Oxygen Oxidoreductase, EC 1.13.11.27
   3-(4-hydroxyphenyl)pyruvate + O2 → CO2 + homogentisate  (cytosol)
   Genes: ERR2221214.contigs.RAST.CDS.1430

3. Tyrosine Transaminase, EC 2.6.1.1, 2.6.1.5, 2.6.1.57, 2.6.1.9
   2-Oxoglutarate + L-tyrosine ⇌ 3-(4-hydroxyphenyl)pyruvate + L-glutamate  (cytosol)
   Genes: ERR2221214.contigs.RAST.CDS.279 or ERR2221214.contigs.RAST.CDS.185 or (unknown gene and ERR2221214.contigs.RAST.CDS.4112)

4. PrephenateNADP+ oxidoreductase(decarboxylating), EC 1.3.1.13
   NADP+ + Prephenate → 3-(4-hydroxyphenyl)pyruvate + CO2 + NADPH  (cytosol)
   Genes: ERR2221214.contigs.RAST.CDS.3561